AMP biosynthesis via de novo pathway in Ruminococcus flavefaciens 007c

Class: Purine metabolism. Proteins placed by automatic annotation (unreviewed entries).

Sub-pathway: AMP from IMP
Step 1 of 2: adenylosuccinate synthase (EC 6.3.4.4). Genes: purA (RF007C_03950, W7UTW9)
  IMP + L-aspartate + GTP = N(6)-(1,2-dicarboxyethyl)-AMP + GDP + phosphate + 2 H(+) [RHEA:15753]
Step 2 of 2: adenylosuccinate lyase (EC 4.3.2.2). Genes: RF007C_14950 (W7UMV8)
  N(6)-(1,2-dicarboxyethyl)-AMP = fumarate + AMP [RHEA:16853]
  (2S)-2-[5-amino-1-(5-phospho-beta-D-ribosyl)imidazole-4-carboxamido]succinate = 5-amino-1-(5-phospho-beta-D-ribosyl)imidazole-4-carboxamide + fumarate [RHEA:23920]
